Organism: Mus musculus (translated from human by orthology)

Regulation collected from pathway and interaction resources:
- Dephosphorylation at Ser106 by Ctdnep1 [SIGNOR; PMID 17420445]
- Phosphorylation at Ser106 by Mtor [PhosphoSite]
- Phosphorylation at Ser237 by Mtor [PhosphoSite]
- Phosphorylation at Ser285 by Csnk2a1 [PhosphoSite]
- Phosphorylation at Ser287 by Csnk2a1 [PhosphoSite]
- Phosphorylation at Ser472 by Mtor [PhosphoSite]
- Phosphorylation at Ser483 by Csnk1e [PhosphoSite]
- Phosphorylation at Ser487 by Csnk1e [PhosphoSite]
- Phosphorylation at Tyr829 by Src [PhosphoSite, SIGNOR, Sparser; PMID 33922580, 33203880]

Target: Lpin1
Identifier: Q91ZP3
Protein name: Phosphatidate phosphatase LPIN1